Organism: Trichoplusia ni. Proteins placed by automatic annotation (unreviewed entries).

Sub-pathway: AMP from adenine
Step 1 of 1: adenine phosphoribosyltransferase (EC 2.4.2.7). Genes: LOC113495849 (A0A7E5VQS3)
  AMP + diphosphate = 5-phospho-alpha-D-ribose 1-diphosphate + adenine [RHEA:16609]

Sub-pathway: AMP from adenosine
Step 1 of 1: adenosine kinase (EC 2.7.1.20). Genes: LOC113503681 (A0A7E5WLA7)
  adenosine + ATP = AMP + ADP + H(+) [RHEA:20824]

Pathway: AMP biosynthesis via salvage pathway (purine metabolism) in Trichoplusia ni.
